EMBL GEMs Macrococcus canis KM45013: Coenzymes and prosthetic groups
Organism: Macrococcus canis KM45013
4 reactions and 4 genes.
The model file names no subsystems; reactions are grouped by the subsystem or pathway that their identifiers have in BiGG, VMH, KEGG or MetaCyc, so a group may be only a fragment of its pathway.

reaction | equation | compartment | EC | gene rule | PMID
4 amino 5 hydroxymethyl 2 methylpyrimidine synthetase | 5-amino-1-(5-phospho-D-ribosyl)imidazole + H2O → 4-Amino-5-hydroxymethyl-2-methylpyrimidine + Glycolaldehyde + 0.5 O2 + Phosphate | cytosol | - | thiC [WP_086041810_1] | -
Uroporphyrinogen methyltransferase | 2 S-Adenosyl-L-methionine + Uroporphyrinogen III → 2 S-Adenosyl-L-homocysteine + 2 H+ + Dihydrosirohydrochlorin | cytosol | 2.1.1.107 | cobA [WP_086042940_1] | -
Sirohydrochlorin dehydrogenase  NAD | NAD+ + Dihydrosirohydrochlorin → H+ + NADH + Sirohydrochlorin | cytosol | 1.3.1.76 | WP_086042943.1 | -
Sirohydrochlorin ferrochetalase | Fe2+ + Sirohydrochlorin → 2 H+ + Siroheme | cytosol | 4.99.1.4 | WP_086042944.1 | -